AGORA2 Prevotellaceae bacterium Marseille P2826: Arginine and proline metabolism
Organism: Prevotellaceae bacterium Marseille P2826
6 reactions and 6 genes.
Reactions are grouped by the subsystem they have in other AGORA2 strains.

- L-arginine + proton -> agmatinium(2+) + Carbon dioxide in the cytoplasm. arginine decarboxylase (EC 4.1.1.19), encoded by BQ2633_RS05820. MetaNetX MNXR778.
- agmatinium(2+) + Water -> N-Carbamoylputrescine + Ammonium in the cytoplasm. Agmantine deiminase (EC 3.5.3.12), encoded by BQ2633_RS11095. MetaNetX MNXR81576.
- Water + 2 proton + N-Carbamoylputrescine -> Carbon dioxide + Ammonium + Putrescine in the cytoplasm. N-Carbamoylputrescine amidase (EC 3.5.1.53), encoded by BQ2633_RS11100. MetaNetX MNXR82011.
- L-Aspartate 4-semialdehyde + Nicotinamide adenine dinucleotide phosphate - reduced + Putrescine <-> Carboxyspermidine + Water + Nicotinamide adenine dinucleotide phosphate in the cytoplasm. carboxyspermidine:NADP+ oxidoreductase (EC 1.5.1.43), encoded by BQ2633_RS08245.
- Carboxyspermidine + 2 proton -> Carbon dioxide + Spermidine in the cytoplasm. carboxyspermidine decarboxylase (EC 4.1.1, 4.1.1.96), encoded by BQ2633_RS00940.
- 5-Methylthioadenosine + Water -> 5-Methylthio-D-ribose + Adenine in the cytoplasm. methylthioadenosine nucleosidase (EC 3.2.2.16), encoded by BQ2633_RS07155 and BQ2633_RS07155. MetaNetX MNXR3638.